# Pyruvate metabolism - Providencia stuartii MRSN 2154
KEGG pathway psi00620
Organism: Providencia stuartii MRSN 2154 (Prokaryotes > Bacteria > Enterobacteria > Providencia)
Derived from the reference map by orthology, which does not show that the pathway is active here.
Class: Metabolism > Carbohydrate metabolism

[Pyruvate oxidation, pyruvate => acetyl-CoA (module M00307, complete in this genome)]
1. Pyruvate + Thiamin diphosphate => 2-(alpha-Hydroxyethyl)thiamine diphosphate. Pyruvate + Thiamin diphosphate <=> 2-(alpha-Hydroxyethyl)thiamine diphosphate + CO2 (R00014, EC 1.2.4.1). Catalysed by pyruvate dehydrogenase E1 component: aceE (S70_03760).
2. 2-(alpha-Hydroxyethyl)thiamine diphosphate + Enzyme N6-(lipoyl)lysine <=> [Dihydrolipoyllysine-residue acetyltransferase] S-acetyldihydrolipoyllysine + Thiamin diphosphate (R03270, EC 1.2.4.1). Catalysed by pyruvate dehydrogenase E1 component: aceE.
3. [Dihydrolipoyllysine-residue acetyltransferase] S-acetyldihydrolipoyllysine <=> Acetyl-CoA + Enzyme N6-(dihydrolipoyl)lysine. Acetyl-CoA + Enzyme N6-(dihydrolipoyl)lysine <=> CoA + [Dihydrolipoyllysine-residue acetyltransferase] S-acetyldihydrolipoyllysine (R02569, EC 2.3.1.12). Catalysed by pyruvate dehydrogenase E2 component (dihydrolipoyllysine-residue acetyltransferase): aceF (S70_03755).
  Alternative to steps 1-3: Pyruvate => Acetyl-CoA. Pyruvate + CoA + NAD+ <=> Acetyl-CoA + CO2 + NADH + H+ (R00209, EC 1.2.1.104). Catalysed by pyruvate dehydrogenase E1 component: aceE; dihydrolipoyl dehydrogenase: S70_03750; pyruvate dehydrogenase E2 component (dihydrolipoyllysine-residue acetyltransferase): aceF.
4. Enzyme N6-(dihydrolipoyl)lysine <=> Enzyme N6-(lipoyl)lysine. Enzyme N6-(dihydrolipoyl)lysine + NAD+ <=> Enzyme N6-(lipoyl)lysine + NADH + H+ (R07618, EC 1.8.1.4). Catalysed by dihydrolipoyl dehydrogenase: S70_03750.

[Phosphate acetyltransferase-acetate kinase pathway, acetyl-CoA => acetate (module M00579, complete in this genome)]
1. Acetyl-CoA <=> Acetyl phosphate. Acetyl-CoA + Orthophosphate <=> CoA + Acetyl phosphate (R00230, EC 2.3.1.8). Catalysed by phosphate acetyltransferase: S70_02450.
2. Acetyl phosphate <=> Acetate. ATP + Acetate <=> ADP + Acetyl phosphate (R00315, EC 2.7.2.1). Catalysed by acetate kinase: S70_02445.

[CAM (Crassulacean acid metabolism), dark (module M00168, complete in this genome)]
1. Phosphoenolpyruvate + CO2 => Oxaloacetate. Orthophosphate + Oxaloacetate <=> H2O + Phosphoenolpyruvate + CO2 (R00345, EC 4.1.1.31). Catalysed by phosphoenolpyruvate carboxylase: S70_11215.
2. Oxaloacetate <=> (S)-Malate. (S)-Malate + NAD+ <=> Oxaloacetate + NADH + H+ (R00342, EC 1.1.1.37). Catalysed by malate dehydrogenase: S70_12080.

[Further reactions]
  (S)-Malate <=> Pyruvate + CO2. (S)-Malate + NADP+ <=> Pyruvate + CO2 + NADPH + H+ (R00216, EC 1.1.1.40). Catalysed by malate dehydrogenase (oxaloacetate-decarboxylating)(NADP+): S70_01070.
  Pyruvate <=> Phosphoenolpyruvate. ATP + Pyruvate + H2O <=> AMP + Phosphoenolpyruvate + Orthophosphate (R00199, EC 2.7.9.2). Catalysed by pyruvate, water dikinase: S70_19470.
  Phosphoenolpyruvate => Pyruvate. ATP + Pyruvate <=> ADP + Phosphoenolpyruvate (R00200, EC 2.7.1.40). Catalysed by pyruvate kinase: S70_19535, S70_20325.
  Acetyl phosphate => Acetate. Acetyl phosphate + H2O <=> Acetate + Orthophosphate (R00317, EC 3.6.1.7). Catalysed by acylphosphatase: S70_17350.
  Acetyl-CoA + Formate <=> Pyruvate. Acetyl-CoA + Formate <=> CoA + Pyruvate (R00212, EC 2.3.1.54). Catalysed by formate C-acetyltransferase: S70_16590.
  Acetate <=> Acetyl adenylate. ATP + Acetate <=> Diphosphate + Acetyl adenylate (R00316, EC 6.2.1.1). Catalysed by acetyl-CoA synthetase: S70_10185.
  Acetyl adenylate <=> Acetyl-CoA. Acetyl adenylate + CoA <=> AMP + Acetyl-CoA (R00236, EC 6.2.1.1). Catalysed by acetyl-CoA synthetase: S70_10185.
  Acetyl-CoA => (S)-Malate. (S)-Malate + CoA <=> Acetyl-CoA + H2O + Glyoxylate (R00472, EC 2.3.3.9). Catalysed by malate synthase: S70_08475.
  (S)-Malate <=> Pyruvate. (S)-Malate + NAD+ <=> Pyruvate + CO2 + NADH + H+ (R00214, EC 1.1.1.38). Catalysed by malate dehydrogenase (oxaloacetate-decarboxylating): S70_16175.
  Pyruvate => Acetate. Pyruvate + Ubiquinone + H2O <=> Acetate + Ubiquinol + CO2 (R03145, EC 1.2.5.1). Catalysed by pyruvate dehydrogenase (quinone): S70_06940, S70_09310.
  Acetyl-CoA => Malonyl-CoA. ATP + Acetyl-CoA + HCO3- <=> ADP + Orthophosphate + Malonyl-CoA (R00742, EC 6.4.1.2). Catalysed by acetyl-CoA carboxylase, biotin carboxylase subunit: S70_13930; acetyl-CoA carboxylase carboxyl transferase subunit alpha: S70_15100, S70_20720; acetyl-CoA carboxylase carboxyl transferase subunit beta: S70_02525; acetyl-CoA carboxylase biotin carboxyl carrier protein: S70_13935; acetyl-CoA/propionyl-CoA/long-chain acyl-CoA carboxylase, biotin carboxylase, biotin carboxyl carrier protein: S70_02000.
  Acetyl-CoA => alpha-Isopropylmalate. alpha-Isopropylmalate + CoA <=> Acetyl-CoA + 3-Methyl-2-oxobutanoic acid + H2O (R01213, EC 2.3.3.13). Catalysed by 2-isopropylmalate synthase: S70_03940.
  Pyruvate <=> (R)-Lactate. (R)-Lactate + Quinone <=> Pyruvate + Hydroquinone (R11591, EC 1.1.5.12). Catalysed by D-lactate dehydrogenase (quinone): S70_01740.
  (R)-Lactate <=> Pyruvate. (R)-Lactate + NAD+ <=> Pyruvate + NADH + H+ (R00704, EC 1.1.1.28). Catalysed by D-lactate dehydrogenase (quinone): S70_01740; D-lactate dehydrogenase: S70_20480.
  Oxaloacetate <=> Phosphoenolpyruvate. ATP + Oxaloacetate <=> ADP + Phosphoenolpyruvate + CO2 (R00341, EC 4.1.1.49). Catalysed by phosphoenolpyruvate carboxykinase (ATP): S70_10030.
  Phosphoenolpyruvate => Pyruvate. Nucleoside triphosphate + Pyruvate <=> NDP + Phosphoenolpyruvate (R02320, EC 2.7.1.40). Catalysed by pyruvate kinase: S70_19535, S70_20325.
  (S)-Malate <=> Fumarate. (S)-Malate <=> Fumarate + H2O (R01082, EC 4.2.1.2). Catalysed by fumarate hydratase, class I: S70_12865; fumarate hydratase, class II: fumC (S70_00330), fumC (S70_01990).
  Fumarate => Succinate. Quinone + Succinate <=> Hydroquinone + Fumarate (R02164, EC 1.3.5.1). Catalysed by succinate dehydrogenase flavoprotein subunit: S70_13580; succinate dehydrogenase iron-sulfur subunit: S70_13575; succinate dehydrogenase subunit C: S70_13570; succinate dehydrogenase subunit D: S70_13565.
  (S)-Malate <=> Oxaloacetate. (S)-Malate + FAD <=> Oxaloacetate + FADH2 (R01257, EC 1.1.5.4). Catalysed by malate dehydrogenase (quinone): S70_11990.
  Acetaldehyde <=> Acetyl-CoA. Acetaldehyde + CoA + NAD+ <=> Acetyl-CoA + NADH + H+ (R00228, EC 1.2.1.10). Catalysed by acetaldehyde dehydrogenase / alcohol dehydrogenase: S70_00650.
  Ethanol <=> Acetaldehyde. Ethanol + NAD+ <=> Acetaldehyde + NADH + H+ (R00754, EC 1.1.1.1). Catalysed by S-(hydroxymethyl)glutathione dehydrogenase / alcohol dehydrogenase: S70_20825; acetaldehyde dehydrogenase / alcohol dehydrogenase: S70_00650.
  (R)-S-Lactoylglutathione => (R)-Lactate. (R)-S-Lactoylglutathione + H2O <=> Glutathione + (R)-Lactate (R01736, EC 3.1.2.6). Catalysed by hydroxyacylglutathione hydrolase: S70_06685, S70_17210.
  (R)-Lactaldehyde <=> Methylglyoxal. (R)-Lactaldehyde + NAD+ <=> Methylglyoxal + NADH + H+ (R02527, EC 1.1.1.79). Catalysed by glyoxylate/hydroxypyruvate reductase: S70_20155.
  (R)-S-Lactoylglutathione <=> Methylglyoxal. (R)-S-Lactoylglutathione <=> Glutathione + Methylglyoxal (R02530, EC 4.4.1.5). Catalysed by lactoylglutathione lyase: S70_19600.

[Other genes on the map]
  S70_20420: hypothetical protein [K29029; EC 5.3.2.2]

[Modules complete in this genome]
  Phosphate acetyltransferase-acetate kinase pathway, acetyl-CoA => acetate (M00579)
  CAM (Crassulacean acid metabolism), dark (M00168)
  Pyruvate oxidation, pyruvate => acetyl-CoA (M00307)
